Organism: Eragrostis curvula
Source: MapMan bin assignment (PLAZA 5.0)

Genes assigned to this bin (1):
- EJB05_53753

MapMan bin: Protein biosynthesis > ribosome biogenesis > rRNA biosynthesis > rRNA transcription > rDNA transcriptional regulator (MAS2)
Identifier: 17.1.1.1.3
Parent bin: Protein biosynthesis > ribosome biogenesis > rRNA biosynthesis > rRNA transcription
